# RNA processing > RNA chaperone activities > RNA chaperone (RZ1)

Organism: Triticum turgidum
Source: MapMan bin assignment (PLAZA 5.0)

Genes assigned to this bin (5):
TRITD2Bv1G111260, TRITD2Av1G114210, TRITD4Bv1G007460, TRITD5Bv1G239810, TRITD4Av1G199600

Identifier: 16.7.2
Parent bin: RNA processing > RNA chaperone activities
